Cell wall organisation > cutin and suberin > cuticular lipid formation > acyl-reduction pathway > fatty acyl CoA reductase
Zostera marina, MapMan bin assignment (PLAZA 5.0)

Identifier: 21.9.1.6.1
Parent bin: Cell wall organisation > cutin and suberin > cuticular lipid formation > acyl-reduction pathway

Genes assigned to this bin (6):
- Zosma01g01590
- Zosma02g07160
- Zosma04g17260
- Zosma04g24330
- Zosma05g06850
- Zosma05g31310
